NAD Metabolism in Empedobacter brevis NBRC 14943 ATCC 43319
Subsystem of EMBL GEMs Empedobacter brevis NBRC 14943 ATCC 43319, a genome-scale metabolic model of Empedobacter brevis NBRC 14943 ATCC 43319. It holds 6 reactions and 3 genes.
The model file names no subsystems; reactions are grouped by the subsystem or pathway that their identifiers have in BiGG, VMH, KEGG or MetaCyc, so a group may be only a fragment of its pathway.

- ATP + Deamino-NAD+ + L-Glutamine + H2O -> AMP + L-Glutamate + H+ + NAD+ + Diphosphate in the cytosol. Nicotinate-mononucleotide adenylyltransferase (EC 6.3.5.1), encoded by nadE [WP_019974612_1].
- H2O + NMN -> Phosphate + N Ribosylnicotinamide C11H15N2O5 in the cytosol. Nicotinamide ribonucleotide phosphohydrolase (EC 3.1.3.5), encoded by surE [WP_019974982_1].
- Phosphate + N Ribosylnicotinamide C11H15N2O5 <-> H+ + Nicotinamide + Alpha-D-Ribose 1-phosphate in the cytosol. Purine nucleoside phosphorylase (EC 2.4.2.1), encoded by H277_RS0100180 [WP_019973532_1].
- H+ + Nicotinate + Alpha-D-Ribose 1-phosphate -> Phosphate + Nicotinate D-ribonucleoside in the cytosol. Nucleotide phosphatase (EC 2.4.2.1), encoded by H277_RS0100180 [WP_019973532_1].
- ATP + Nicotinate D-ribonucleoside -> ADP + H+ + Nicotinate D-ribonucleotide in the cytosol. Nicotinate D-ribonucleotide synthase (ATP) (EC 2.7.1.173), no gene assigned.
- H2O + Nicotinate D-ribonucleotide -> Phosphate + Nicotinate D-ribonucleoside in the cytosol. 5'-nucleotidase (EC 3.1.3.5), encoded by surE [WP_019974982_1].